A KEGG organism pathway
Organism: Rhodovastum atsumiense (Prokaryotes > Bacteria > Alphaproteobacteria > Rhodovastum)
Derived from the reference map by orthology, which does not show that the pathway is active here.

## Reactions
- Palmitoyl-CoA => Hexadecanoic acid. Palmitoyl-CoA + H2O <=> CoA + Hexadecanoic acid (R01274, EC 3.1.2.2, 3.1.2.-). Catalysed by acyl-CoA thioesterase I: RHOA_0992; acyl-CoA thioesterase: yciA (RHOA_2885).
- Stearoyl-CoA => Oleoyl-CoA. Stearoyl-CoA + 2 Ferrocytochrome b5 + Oxygen + 2 H+ <=> Oleoyl-CoA + 2 Ferricytochrome b5 + 2 H2O (R02222, EC 1.14.19.1). Catalysed by stearoyl-CoA desaturase (Delta-9 desaturase): RHOA_3493.
- Palmitoyl-CoA => Palmitoleoyl-CoA. Palmitoyl-CoA + 2 Ferrocytochrome b5 + Oxygen + 2 H+ <=> Palmitoleoyl-CoA + 2 Ferricytochrome b5 + 2 H2O (R12173, EC 1.14.19.1). Catalysed by stearoyl-CoA desaturase (Delta-9 desaturase): RHOA_3493.

Name of this pathway: Biosynthesis of unsaturated fatty acids - Rhodovastum atsumiense
KEGG pathway rap01040
Class: Metabolism > Lipid metabolism
